Organism: Homo sapiens

Components:
TNNI3 (Troponin I, cardiac muscle, UniProt P19429)
TNNC1 (Troponin C, slow skeletal and cardiac muscles, UniProt P63316)
C22orf39 (Synaptic plasticity regulator PANTS, UniProt Q6P5X5)

hu.MAP: huMAP3_10685.1
Evidence: machine learning method evidence used in automatic assertion (ECO:0008004)

Complex: Predicted complex C22orf39-TNNC1-TNNI3
Complex Portal accession: CPX-21323